A KEGG organism pathway
Organism: Stenotrophomonas rhizophila (Prokaryotes > Bacteria > other Gammaproteobacteria > Stenotrophomonas)
Projected from a reference pathway through KEGG orthologs, so not all of it need apply to this organism.

## Reaction sequence 1
Step 1: L-Glutamate => gamma-L-Glutamyl-L-cysteine. ATP + L-Glutamate + L-Cysteine <=> ADP + Orthophosphate + gamma-L-Glutamyl-L-cysteine (R00894, EC 6.3.2.2). Catalysed by glutamate---cysteine ligase: BAY15_3144.
Step 2: gamma-L-Glutamyl-L-cysteine => Glutathione. ATP + gamma-L-Glutamyl-L-cysteine + Glycine <=> ADP + Orthophosphate + Glutathione (R00497, EC 6.3.2.3). Catalysed by glutathione synthase: BAY15_2842.

## Further reactions
  NADPH + Glutathione disulfide => NADP+ + Glutathione. 2 Glutathione + NADP+ <=> Glutathione disulfide + NADPH + H+ (R00115, EC 1.8.1.7). Catalysed by glutathione reductase (NADPH): BAY15_2625.
  Glutathione => Glutathione disulfide. Hydrogen peroxide + 2 Glutathione <=> Glutathione disulfide + 2 H2O (R00274, EC 1.11.1.9). Catalysed by glutathione peroxidase: BAY15_0096, BAY15_2365, BAY15_2400.
  Glutathione => Cys-Gly + L-Glutamate. Glutathione + H2O <=> Cys-Gly + L-Glutamate (R00494, EC 3.4.19.13). Catalysed by gamma-glutamyltranspeptidase / glutathione hydrolase: BAY15_1615, BAY15_3067.
  Cys-Gly => Glycine + L-Cysteine. Cys-Gly + H2O <=> L-Cysteine + Glycine (R00899, EC 3.4.11.1, 3.4.11.2). Catalysed by leucyl aminopeptidase: BAY15_0458, BAY15_0746; aminopeptidase N: BAY15_2969.
  Glutathione + L-Amino acid => (5-L-Glutamyl)-L-amino acid + Cys-Gly. Glutathione + L-Amino acid <=> Cys-Gly + (5-L-Glutamyl)-L-amino acid (R01262, EC 2.3.2.2). Catalysed by gamma-glutamyltranspeptidase / glutathione hydrolase: BAY15_1615, BAY15_3067.
  RX + Glutathione => R-S-Glutathione. RX + Glutathione <=> Halide + R-S-Glutathione (R03522, EC 2.5.1.18). Catalysed by glutathione S-transferase: BAY15_0099, BAY15_0965, BAY15_1411, BAY15_1517, BAY15_1677, BAY15_2396, BAY15_2900, BAY15_3350.
  R-S-Glutathione => R-S-Cysteinylglycine + L-Glutamate. R-S-Glutathione + H2O <=> R-S-Cysteinylglycine + L-Glutamate (R03916, EC 2.3.2.2). Catalysed by gamma-glutamyltranspeptidase / glutathione hydrolase: BAY15_1615, BAY15_3067.
  R-S-Cysteinylglycine => S-Substituted L-cysteine + Glycine. R-S-Cysteinylglycine + H2O <=> S-Substituted L-cysteine + Glycine (R04951, EC 3.4.11.1, 3.4.11.2). Catalysed by leucyl aminopeptidase: BAY15_0458, BAY15_0746; aminopeptidase N: BAY15_2969.
  Glutathione => Glutathione disulfide. 2 Glutathione + ROOH <=> Glutathione disulfide + H2O + ROH (R12578, EC 1.11.1.27). Catalysed by glutaredoxin/glutathione-dependent peroxiredoxin: BAY15_2776.
  NADP+ => NADPH. Isocitrate + NADP+ <=> 2-Oxoglutarate + CO2 + NADPH + H+ (R00267, EC 1.1.1.42). Catalysed by isocitrate dehydrogenase: BAY15_3430.
  NADP+ => NADPH. 6-Phospho-D-gluconate + NADP+ <=> D-Ribulose 5-phosphate + CO2 + NADPH + H+ (R01528, EC 1.1.1.44). Catalysed by 6-phosphogluconate dehydrogenase: BAY15_3191.
  NADP+ => NADPH. beta-D-Glucose 6-phosphate + NADP+ <=> D-Glucono-1,5-lactone 6-phosphate + NADPH + H+ (R02736, EC 1.1.1.363, 1.1.1.49). Catalysed by glucose-6-phosphate 1-dehydrogenase: BAY15_1594.
  Putrescine => Spermidine. S-Adenosylmethioninamine + Putrescine <=> 5'-Methylthioadenosine + Spermidine (R01920, EC 2.5.1.16). Catalysed by spermidine synthase: BAY15_3513.
  Cadaverine => Aminopropylcadaverine. S-Adenosylmethioninamine + Cadaverine <=> 5'-Methylthioadenosine + Aminopropylcadaverine (R08359, EC 2.5.1.16). Catalysed by spermidine synthase: BAY15_3513.

## Compounds on the reference map, across all species
NADPH; NADP+; Acetyl-CoA; L-Glutamate; Glycine; Glutathione; Ascorbate; L-Ornithine; L-Cysteine; Glutathione disulfide; Putrescine; L-Amino acid; Spermidine; gamma-L-Glutamyl-L-cysteine; Spermine; RX; Cys-Gly; Cadaverine; 5-Oxoproline; Trypanothione; R-S-Glutathione; Trypanothione disulfide; Bis-gamma-glutamylcystine; (5-L-Glutamyl)-L-amino acid; Dehydroascorbate; S-Substituted L-cysteine; S-Substituted N-acetyl-L-cysteine; R-S-Cysteinylglycine; Glutathionylspermidine; Glutathionylspermine; Bis(glutathionyl)spermine; Bis(glutathionyl)spermine disulfide; Aminopropylcadaverine; Glutathionylaminopropylcadaverine; Homotrypanothione; Homotrypanothione disulfide; Tryparedoxin; Tryparedoxin disulfide

The pathway described above: Glutathione metabolism - Stenotrophomonas rhizophila
KEGG pathway srh00480
Class: Metabolism > Metabolism of other amino acids

## Modules complete in this genome
  Glutathione biosynthesis, glutamate => glutathione (M00118)

## Related pathways
  Arginine biosynthesis; Alanine, aspartate and glutamate metabolism; Cysteine and methionine metabolism; Taurine and hypotaurine metabolism; Cyanoamino acid metabolism
